Exchange and demand reactions in Methanocaldococcus bathoardescens
Subsystem of KBase model GCF_000739065.1, a genome-scale metabolic model of Methanocaldococcus bathoardescens. It holds 52 reactions.

Boundary reactions, extracellular space, leaves the system: CO2; Gly-Gln; Vitamin B12r; Gly-Tyr; Gly-Phe; N2; ala-L-asp-L; Gly-Leu; Gly-Cys; ala-L-glu-L; Nitrate; L-Isoleucine; gly-glu-L; met-L-ala-L; HYXN; Ala-His; Gly-Met; Taurine; L-Leucine; Cys-Gly; ala-L-Thr-L; Ala-Gln; L-Valine; Cbl; L-alanylglycine; Ala-Leu; gly-pro-L; gly-asn-L; gly-asp-L; PPi; Vitamin B12.

Boundary reactions, extracellular space, both ways: Fe2+; Co2+; Mg; Cl-; Mn2+; Zn2+; fe3; D-Glucose; NH3; Na+; Phosphate; Ca2+; K+; O2; H+; H2O; Cu2+; Sulfate.

Boundary reactions, cytosol, leaves the system: glycogen(n-1); S-Adenosyl-4-methylthio-2-oxobutanoate; Biomass.